Organism: Lolium perenne
Source: MapMan bin assignment (PLAZA 5.0)

Genes assigned to this bin (1):
- V3.Lp_chr2_0G17500

MapMan bin: RNA processing > RNA chaperone activities > RNA chaperone (LA/IRP2)
Identifier: 16.7.3
Parent bin: RNA processing > RNA chaperone activities
